AGORA2 Myroides odoratimimus PR63039: Lysine metabolism
Organism: Myroides odoratimimus PR63039
6 reactions and 5 genes.
Reactions are grouped by the subsystem they have in other AGORA2 strains.

- LL-2,6-Diaminoheptanedioate <-> meso-2,6-Diaminoheptanedioate in the cytoplasm. diaminopimelate epimerase (EC 5.1.1.7), encoded by Myroides_odoratimimus_PR63039__.RAST.CDS.2220.
- meso-2,6-Diaminoheptanedioate + H+ -> CO2 + L-lysine in the cytoplasm. diaminopimelate decarboxylase (EC 4.1.1.20), encoded by Myroides_odoratimimus_PR63039__.RAST.CDS.1846.
- L-2-Amino-6-oxopimelate -> H2O + H+ + 2,3,4,5-Tetrahydrodipicolinate in the cytoplasm. L-2-Amino-6-oxopimelate conversion to 2,3,4,5-Tetrahydrodipicolinate (spontaneous), no gene assigned.
- H2O + Succinyl-CoA + 2,3,4,5-Tetrahydrodipicolinate -> CoA + N-Succinyl-2-L-amino-6-oxoheptanedioate in the cytoplasm. tetrahydrodipicolinate succinylase (EC 2.3.1.117), encoded by Myroides_odoratimimus_PR63039__.RAST.CDS.56.
- H2O + NADP+ + L-saccharopinate(1-) <-> L-allysine + L-glutamate + H+ + NADPH in the cytoplasm. Saccharopine dehydrogenase NADP L glutamate forming, encoded by Myroides_odoratimimus_PR63039__.RAST.CDS.731.
- H2O + NAD+ + L-saccharopinate(1-) <-> L-allysine + L-glutamate + H+ + NADH in the cytoplasm. N6-(L-1,3-Dicarboxypropyl)-L-lysine:NAD+ oxidoreductase, encoded by Myroides_odoratimimus_PR63039__.RAST.CDS.2946.